Trehalose biosynthesis in Eimeria mitis

Class: Glycan biosynthesis. Proteins placed by automatic annotation (unreviewed entries).

Member: trehalose-phosphatase (EC 3.1.3.12). Genes: EMH_0047560 (U6JWM3)
  alpha,alpha-trehalose 6-phosphate + H2O = alpha,alpha-trehalose + phosphate [RHEA:23420]
